A KEGG organism pathway
Organism: Butyrivibrio proteoclasticus (Prokaryotes > Bacteria > Clostridia > Butyrivibrio)
Genes are placed on KEGG's reference pathway by orthology. The organism may not use every step.

## Genes
ogg (bpr_I2818): 8-oxoguanine DNA glycosylase Ogg [K03660; EC 3.2.2.-, 4.2.99.18]
nth (bpr_I2085): endonuclease III Nth [K10773; EC 3.2.2.-, 4.2.99.18]
ung1 (bpr_I1242): uracil-DNA glycosylase Ung1 [K03648; EC 3.2.2.27]
ung2 (bpr_II288): uracil-DNA glycosylase Ung2 [K03648; EC 3.2.2.27]
bpr_II239: poly(ADP-ribose) polymerase catalytic domain-containing protein [K10798; EC 2.4.2.-]
xth (bpr_III162): exodeoxyribonuclease III Xth [K01142; EC 3.1.11.2]
recJ1 (bpr_I1995): ssDNA exonuclease RecJ1 [K07462; EC 3.1.-.-]
recJ2 (bpr_II305): ssDNA exonuclease RecJ2 [K07462; EC 3.1.-.-]
ligA1 (bpr_I1416): NAD-dependent DNA ligase LigA1 [K01972; EC 6.5.1.2]
ligA2 (bpr_II163): NAD-dependent DNA ligase LigA2 [K01972; EC 6.5.1.2]

This pathway is Base excision repair - Butyrivibrio proteoclasticus.
KEGG pathway bpb03410
Class: Genetic Information Processing > Replication and repair

Base excision repair (BER) is the predominant DNA damage repair pathway for the processing of small base lesions, derived from oxidation and alkylation damages. BER is normally defined as DNA repair initiated by lesion-specific DNA glycosylases and completed by either of the two sub-pathways: short-patch BER where only one nucleotide is replaced and long-patch BER where 2-13 nucleotides are replaced. Each sub-pathway of BER relies on the formation of protein complexes that assemble at the site of the DNA lesion and facilitate repair in a coordinated fashion. This process of complex formation appears to provide an increase in specificity and efficiency to the BER pathway, thereby facilitating the maintenance of genome integrity by preventing the accumulation of highly toxic repair intermediates.
